Organism: Acinetobacter calcoaceticus. Proteins placed by automatic annotation (unreviewed entries).

Sub-pathway: (S)-malate from isocitrate
Step 2 of 2: malate synthase (EC 2.3.3.9). Genes: glcB (EC844_12052, A0A4V2R085)
  glyoxylate + acetyl-CoA + H2O = (S)-malate + CoA + H(+) [RHEA:18181]

Pathway: glyoxylate cycle (carbohydrate metabolism) in Acinetobacter calcoaceticus.
